Vesicle trafficking > target membrane tethering > HOPS/CORVET membrane tethering complexes > VPS33 component
Ostreococcus lucimarinus, MapMan bin assignment (Mercator4 X4, Ensembl Plants 39)

Identifier: 22.7.6.4
Parent bin: Vesicle trafficking > target membrane tethering > HOPS/CORVET membrane tethering complexes

Genes assigned to this bin (1):
- OSTLU_26965 (predicted protein)
